Hydrogen sulfide biosynthesis in Paractinoplanes atraurantiacus

Class: Sulfur metabolism. Proteins placed by automatic annotation (unreviewed entries).

Sub-pathway: sulfite from sulfate
Step 1 of 3: sulfate adenylyltransferase (EC 2.7.7.4). Genes: cysN (SAMN05421748_101551, A0A285F4Y1)
  sulfate + ATP + H(+) = adenosine 5'-phosphosulfate + diphosphate [RHEA:18133]
